Organism: Brachionus calyciflorus. Proteins placed by automatic annotation (unreviewed entries).

Member: diphthine--ammonia ligase (EC 6.3.1.14). Genes: OXX778_LOCUS11881 (A0A814AC42)
  diphthine-[translation elongation factor 2] + NH4(+) + ATP = diphthamide-[translation elongation factor 2] + AMP + diphosphate + H(+) [RHEA:19753]
Member: 2-(3-amino-3-carboxypropyl)histidine synthase (EC 2.5.1.108). Genes: OXX778_LOCUS4372 (A0A813Q0P4)
  L-histidyl-[translation elongation factor 2] + S-adenosyl-L-methionine = 2-[(3S)-amino-3-carboxypropyl]-L-histidyl-[translation elongation factor 2] + S-methyl-5'-thioadenosine + H(+) [RHEA:36783]
Member: diphthine methyl ester synthase (EC 2.1.1.314). Genes: OXX778_LOCUS5025 (A0A813QW89)
  2-[(3S)-amino-3-carboxypropyl]-L-histidyl-[translation elongation factor 2] + 4 S-adenosyl-L-methionine = diphthine methyl ester-[translation elongation factor 2] + 4 S-adenosyl-L-homocysteine + 3 H(+) [RHEA:42652]
Other members. Genes: OXX778_LOCUS8085 (A0A813UWQ5)

Pathway: peptidyl-diphthamide biosynthesis (protein modification) in Brachionus calyciflorus.
